Organism: Prevotella nigrescens CC14M. Proteins placed by automatic annotation (unreviewed entries).

Other members. Genes: HMPREF1173_01141 (V8CNG2)

Pathway: purine nucleoside salvage (purine metabolism) in Prevotella nigrescens CC14M.
